A KEGG organism pathway
Organism: Kitasatospora setae (Prokaryotes > Bacteria > Actinomycetota > Kitasatospora)
Projected from a reference pathway through KEGG orthologs, so not all of it need apply to this organism.

[Reactions]
  2-Oxo-3-hydroxy-4-phosphobutanoate <=> O-Phospho-4-hydroxy-L-threonine. O-Phospho-4-hydroxy-L-threonine + 2-Oxoglutarate <=> 2-Oxo-3-hydroxy-4-phosphobutanoate + L-Glutamate (R05085, EC 2.6.1.52). Catalysed by phosphoserine aminotransferase: serC (KSE_44680).
  Pyridoxine phosphate => Pyridoxal phosphate. Pyridoxine phosphate + Oxygen <=> Hydrogen peroxide + Pyridoxal phosphate (R00278, EC 1.4.3.5). Catalysed by pyridoxamine 5'-phosphate oxidase: pdxH (KSE_44700), KSE_63670.
  D-Ribose 5-phosphate + D-Glyceraldehyde 3-phosphate + L-Glutamine => Pyridoxal phosphate. D-Ribose 5-phosphate + D-Glyceraldehyde 3-phosphate + L-Glutamine <=> Pyridoxal phosphate + L-Glutamate + 3 H2O + Orthophosphate (R10089, EC 4.3.3.6). Catalysed by pyridoxal 5'-phosphate synthase pdxS subunit: pdxS (KSE_14480); pyridoxal 5'-phosphate synthase pdxT subunit: pdxT (KSE_14470).
  O-Phospho-4-hydroxy-L-threonine => 4-Hydroxy-L-threonine. O-Phospho-4-hydroxy-L-threonine + H2O <=> 4-Hydroxy-L-threonine + Orthophosphate (R05086, EC 4.2.3.1). Catalysed by threonine synthase: thrC2 (KSE_44080), thrC1 (KSE_50010).
  Pyridoxine <=> Pyridoxal. Pyridoxine + NADP+ <=> Pyridoxal + NADPH + H+ (R01708, EC 1.1.1.65). Catalysed by pyridoxine 4-dehydrogenase: KSE_11120, KSE_58360.
  Pyridoxine <=> Pyridoxal. Pyridoxine + Oxygen <=> Pyridoxal + Hydrogen peroxide (R01711, EC 1.4.3.5). Catalysed by pyridoxamine 5'-phosphate oxidase: pdxH, KSE_63670.
  Pyridoxamine phosphate => Pyridoxal phosphate. Pyridoxamine phosphate + H2O + Oxygen <=> Pyridoxal phosphate + Ammonia + Hydrogen peroxide (R00277, EC 1.4.3.5). Catalysed by pyridoxamine 5'-phosphate oxidase: pdxH, KSE_63670.
  Pyridoxamine <=> Pyridoxal. Pyridoxamine + H2O + Oxygen <=> Pyridoxal + Ammonia + Hydrogen peroxide (R01710, EC 1.4.3.5). Catalysed by pyridoxamine 5'-phosphate oxidase: pdxH, KSE_63670.

Name of this pathway: Vitamin B6 metabolism - Kitasatospora setae
KEGG pathway ksk00750
Class: Metabolism > Metabolism of cofactors and vitamins

[Modules complete in this genome]
  Pyridoxal phosphate biosynthesis, R5P + glyceraldehyde-3P + glutamine => pyridoxal-P (M00916)
